Taurine and hypotaurine metabolism in Paraclostridium dentum
Subsystem of 2662455.3 (emmamglass/ProbioticsAndWomensHealth), a genome-scale metabolic model of Paraclostridium dentum. It holds 4 reactions and 6 genes.
The model file names no subsystems; reactions are grouped by the subsystem or pathway that their identifiers have in BiGG, VMH, KEGG or MetaCyc, so a group may be only a fragment of its pathway.
Gene identifiers with a prefix, such as psor:RSJ16_15095, appear to be sequence matches in KEGG and can belong to other species.

- Phosphate + Acetyl-CoA <=> Acetylphosphate + CoA in the cytosol. Acetyl-Coa:Phosphate Acetyltransferase (EC 2.3.1.8), encoded by psor:RSJ16_15095 or pdc:CDIF630_02124 or rtg:NCTC13098_06494.
- ATP + Acetate <=> ADP + Acetylphosphate in the cytosol. Acetate Kinase (Ec:2.7.2.1) (EC 2.7.2.15), encoded by psor:RSJ16_14655.
- 3-Sulfinoalanine + H+ => Hypotaurine + CO2 in the cytosol. 3-Sulfino-L-alanine carboxy-lyase (EC 4.1.1.15, 4.1.1.29), encoded by psor:RSJ16_02455 or psor:RSJ16_02465.
- L-Cysteate + H+ => Taurine + CO2 in the cytosol. 3-Sulfo-L-Alanine Carboxy-Lyase (Taurine-Forming) (EC 4.1.1.-, 4.1.1.15, 4.1.1.29), encoded by psor:RSJ16_02455 or psor:RSJ16_02465.

Genes: psor:RSJ16_15095, pdc:CDIF630_02124, rtg:NCTC13098_06494, psor:RSJ16_02455, psor:RSJ16_02465, psor:RSJ16_14655